Glycerol degradation via glycerol kinase pathway in Clohesyomyces aquaticus

Class: Polyol metabolism. Proteins placed by automatic annotation (unreviewed entries).

Other members. Genes: BCR34DRAFT_479204 (A0A1Y1ZWK5)
